Pathway: Porphyrin metabolism - Kwoniella newhampshirensis
KEGG pathway kne00860
Organism: Kwoniella newhampshirensis (Eukaryotes > Fungi > Basidiomycetes > Tremellomycetes)
Projected from a reference pathway through KEGG orthologs, so not all of it need apply to this organism.
Class: Metabolism > Metabolism of cofactors and vitamins

[Heme biosynthesis, animals and fungi, glycine => heme (module M00868, complete in this genome)]
1) Glycine => 5-Aminolevulinate. Succinyl-CoA + Glycine <=> 5-Aminolevulinate + CoA + CO2 (R00830, EC 2.3.1.37). Catalysed by 5-aminolevulinate synthase: IAR55_000148 (92177408).
2) 5-Aminolevulinate => Porphobilinogen. 2 5-Aminolevulinate <=> Porphobilinogen + 2 H2O (R00036, EC 4.2.1.24). Catalysed by porphobilinogen synthase: IAR55_001766 (92179025).
3) Porphobilinogen => Hydroxymethylbilane. 4 Porphobilinogen + H2O <=> Hydroxymethylbilane + 4 Ammonia (R00084, EC 2.5.1.61). Catalysed by hydroxymethylbilane synthase: IAR55_001102 (92178361).
4) Hydroxymethylbilane => Uroporphyrinogen III. Hydroxymethylbilane <=> Uroporphyrinogen III + H2O (R03165, EC 4.2.1.75). Catalysed by uroporphyrinogen-III synthase: IAR55_006105 (92183363).
5) Uroporphyrinogen III => Coproporphyrinogen III. Uroporphyrinogen III <=> Coproporphyrinogen III + 4 CO2 (R03197, EC 4.1.1.37). Catalysed by uroporphyrinogen decarboxylase: IAR55_000626 (92177886).
6) Coproporphyrinogen III => Protoporphyrinogen IX. Coproporphyrinogen III + Oxygen <=> Protoporphyrinogen IX + 2 CO2 + 2 H2O (R03220, EC 1.3.3.3). Catalysed by coproporphyrinogen III oxidase: IAR55_004787 (92182045).
7) Protoporphyrinogen IX => Protoporphyrin. Protoporphyrinogen IX + 3 Oxygen <=> Protoporphyrin + 3 Hydrogen peroxide (R03222, EC 1.3.3.4). Catalysed by protoporphyrinogen/coproporphyrinogen III oxidase: IAR55_004127 (92181385).
8) Protoporphyrin => Heme. Protoporphyrin + Fe2+ <=> Heme + 2 H+ (R00310, EC 4.98.1.1). Catalysed by protoporphyrin/coproporphyrin ferrochelatase: IAR55_006859 (92184117).

[Heme biosynthesis, plants and bacteria, glutamate => heme (module M00121, partly present)]
1) L-Glutamate => L-Glutamyl-tRNA(Glu). tRNA(Glu) + L-Glutamate + ATP <=> L-Glutamyl-tRNA(Glu) + Diphosphate + AMP (R05578, EC 6.1.1.17). Catalysed by glutamyl-tRNA synthetase: IAR55_006210 (92183468), IAR55_006906 (92184164).
2) L-Glutamyl-tRNA(Glu) => (S)-4-Amino-5-oxopentanoate. Reaction R04109. No gene is listed for this step.
3) (S)-4-Amino-5-oxopentanoate => 5-Aminolevulinate. 5-Aminolevulinate <=> (S)-4-Amino-5-oxopentanoate (R02272, EC 5.4.3.8). Catalysed by glutamate-1-semialdehyde 2,1-aminomutase: IAR55_006939 (92184197).
4) 5-Aminolevulinate => Porphobilinogen. Reaction R00036 (IAR55_001766), as in step 2 of module M00868.
5) Porphobilinogen => Hydroxymethylbilane. Reaction R00084 (IAR55_001102), as in step 3 of module M00868.
6) Hydroxymethylbilane => Uroporphyrinogen III. Reaction R03165 (IAR55_006105), as in step 4 of module M00868.
7) Uroporphyrinogen III => Coproporphyrinogen III. Reaction R03197 (IAR55_000626), as in step 5 of module M00868.
8) Coproporphyrinogen III => Protoporphyrinogen IX. Reaction R03220 (IAR55_004787), as in step 6 of module M00868.
9) Protoporphyrinogen IX => Protoporphyrin. Reaction R03222 (IAR55_004127), as in step 7 of module M00868.
10) Protoporphyrin => Heme. Reaction R00310 (IAR55_006859), as in step 8 of module M00868.

[Siroheme biosynthesis, glutamyl-tRNA => siroheme (module M00846, partly present)]
1) L-Glutamyl-tRNA(Glu) => (S)-4-Amino-5-oxopentanoate. Reaction R04109. No gene is listed for this step.
2) (S)-4-Amino-5-oxopentanoate => 5-Aminolevulinate. Reaction R02272 (IAR55_006939), as in step 3 of module M00121.
3) 5-Aminolevulinate => Porphobilinogen. Reaction R00036 (IAR55_001766), as in step 2 of module M00868.
4) Porphobilinogen => Hydroxymethylbilane. Reaction R00084 (IAR55_001102), as in step 3 of module M00868.
5) Hydroxymethylbilane => Uroporphyrinogen III. Reaction R03165 (IAR55_006105), as in step 4 of module M00868.
6) Uroporphyrinogen III => Precorrin 2. 2 S-Adenosyl-L-methionine + Uroporphyrinogen III <=> 2 S-Adenosyl-L-homocysteine + Precorrin 2 (R03194, EC 2.1.1.107). Catalysed by uroporphyrin-III C-methyltransferase: IAR55_005156 (92182414).
7) Precorrin 2 => Sirohydrochlorin. Precorrin 2 + NAD+ <=> Sirohydrochlorin + NADH + H+ (R03947, EC 1.3.1.76). Catalysed by precorrin-2 dehydrogenase / sirohydrochlorin ferrochelatase: IAR55_006789 (92184047).
8) Sirohydrochlorin => Siroheme. Siroheme + 2 H+ <=> Fe2+ + Sirohydrochlorin (R02864, EC 4.99.1.4). Catalysed by precorrin-2 dehydrogenase / sirohydrochlorin ferrochelatase: IAR55_006789.

[Heme biosynthesis, bacteria, glutamyl-tRNA => coproporphyrin III => heme (module M00926, partly present)]
1) L-Glutamyl-tRNA(Glu) => (S)-4-Amino-5-oxopentanoate. Reaction R04109. No gene is listed for this step.
2) (S)-4-Amino-5-oxopentanoate => 5-Aminolevulinate. Reaction R02272 (IAR55_006939), as in step 3 of module M00121.
3) 5-Aminolevulinate => Porphobilinogen. Reaction R00036 (IAR55_001766), as in step 2 of module M00868.
4) Porphobilinogen => Hydroxymethylbilane. Reaction R00084 (IAR55_001102), as in step 3 of module M00868.
5) Hydroxymethylbilane => Uroporphyrinogen III. Reaction R03165 (IAR55_006105), as in step 4 of module M00868.
6) Uroporphyrinogen III => Coproporphyrinogen III. Reaction R03197 (IAR55_000626), as in step 5 of module M00868.
7) Coproporphyrinogen III => Coproporphyrin III. Coproporphyrinogen III + 3 Oxygen <=> Coproporphyrin III + 3 Hydrogen peroxide (R04178, EC 1.3.3.15). Catalysed by protoporphyrinogen/coproporphyrinogen III oxidase: IAR55_004127.
8) Coproporphyrin III => Fe-coproporphyrin III. Fe-coproporphyrin III + 2 H+ <=> Coproporphyrin III + Fe2+ (R11329, EC 4.99.1.9). Catalysed by protoporphyrin/coproporphyrin ferrochelatase: IAR55_006859.
9) Fe-coproporphyrin III => Heme. Reaction R11522. No gene is listed for this step.

[Further reactions]
* Uroporphyrinogen I => Coproporphyrinogen I. Uroporphyrinogen I <=> Coproporphyrinogen I + 4 CO2 (R04972, EC 4.1.1.37). Catalysed by uroporphyrinogen decarboxylase: IAR55_000626.
* Fe2+ => Fe3+. Oxygen + 4 Fe2+ + 4 H+ <=> 4 Fe3+ + 2 H2O (R00078, EC 1.16.3.1). Catalysed by frataxin: IAR55_005110 (92182368).
* Heme => Cytochrome c. Cytochrome c <=> Apocytochrome c + Heme (R02480, EC 4.4.1.17). Catalysed by cytochrome c heme-lyase: IAR55_001445 (92178704), IAR55_006814 (92184072).
* Heme O => Heme A. Heme O + H2O + 2 Acceptor <=> Heme A + 2 Reduced acceptor (R07412, EC 1.17.99.9). Catalysed by heme a synthase: IAR55_004548 (92181806).
* Heme => Biliverdin + Fe2+. Heme + 6 Reduced ferredoxin + 3 Oxygen + 6 H+ <=> Biliverdin + Fe2+ + CO + 6 Oxidized ferredoxin + 3 H2O (R11579, EC 1.14.15.20). Catalysed by heme oxygenase (biliverdin-producing, ferredoxin): IAR55_006966 (92184224).

[Modules complete in this genome]
* Heme biosynthesis, animals and fungi, glycine => heme (M00868)
